Regulon: LOC107814796 targets
Species: Nicotiana tabacum
Database: PlantRegMap

Genes with the motif in their promoter (1736):
cox3, LOC107758909, LOC107758947, LOC107758957, LOC107759008, LOC107759074, LOC107759175, LOC107759190, LOC107759336, LOC107759356, LOC107759380, LOC107759414, LOC107759441, LOC107759570, LOC107759606, LOC107759666, LOC107759732, LOC107759754, LOC107759825, LOC107759943, LOC107759953, LOC107759972, LOC107759992, LOC107760112, LOC107760192,
LOC107760204, LOC107760209, LOC107760233, LOC107760238, LOC107760278, LOC107760373, LOC107760402, LOC107760414, LOC107760447, LOC107760454, LOC107760466, LOC107760499, LOC107760597, LOC107760614, LOC107760648, LOC107760667, LOC107760767, LOC107760854, LOC107760987, LOC107760994, LOC107761092, LOC107761117, LOC107761136, LOC107761140, LOC107761170,
LOC107761216, LOC107761244, LOC107761276, LOC107761336, LOC107761357, LOC107761367, LOC107761372, LOC107761438, LOC107761468, LOC107761499, LOC107761665, LOC107761699, LOC107761730, LOC107761733, LOC107761782, LOC107761787, LOC107761833, LOC107762023, LOC107762033, LOC107762036, LOC107762037, LOC107762155, LOC107762186, LOC107762211, LOC107762254,
LOC107762368, LOC107762387, LOC107762411, LOC107762464, LOC107762470, LOC107762475, LOC107762482, LOC107762582, LOC107762622, LOC107762627, LOC107762648, LOC107762670, LOC107762685, LOC107762740, LOC107762799, LOC107762844, LOC107762854, LOC107762877, LOC107762955, LOC107763002, LOC107763035, LOC107763053, LOC107763144, LOC107763221, LOC107763317,
LOC107763337, LOC107763363, LOC107763405, LOC107763424, LOC107763547, LOC107763567, LOC107763592, LOC107763791, LOC107763899, LOC107763905, LOC107763924, LOC107763942, LOC107763964, LOC107764062, LOC107764090, LOC107764131, LOC107764190, LOC107764258, LOC107764281, LOC107764344, LOC107764440, LOC107764450, LOC107764553, LOC107764554, LOC107764579,
LOC107764588, LOC107764646, LOC107764741, LOC107764768, LOC107764793, LOC107764820, LOC107764896, LOC107764901, LOC107764907, LOC107764943, LOC107764992, LOC107765008, LOC107765009, LOC107765023, LOC107765056, LOC107765063, LOC107765069, LOC107765074, LOC107765091, LOC107765159, LOC107765218, LOC107765283, LOC107765378, LOC107765428, LOC107765498,
LOC107765652, LOC107765761, LOC107765814, LOC107765830, LOC107765859, LOC107765897, LOC107765971, LOC107765974, LOC107765975, LOC107766023, LOC107766138, LOC107766144, LOC107766191, LOC107766235, LOC107766238, LOC107766265, LOC107766286, LOC107766311, LOC107766353, LOC107766354, LOC107766359, LOC107766402, LOC107766413, LOC107766462, LOC107766505,
LOC107766515, LOC107766555, LOC107766573, LOC107766578, LOC107766732, LOC107766767, LOC107766913, LOC107767033, LOC107767083, LOC107767098, LOC107767099, LOC107767110, LOC107767111, LOC107767146, LOC107767204, LOC107767258, LOC107767372, LOC107767501, LOC107767504, LOC107767525, LOC107767675, LOC107767861, LOC107767868, LOC107767885, LOC107767938,
LOC107767989, LOC107768031, LOC107768158, LOC107768203, LOC107768215, LOC107768235, LOC107768250, LOC107768264, LOC107768266, LOC107768275, LOC107768407, LOC107768409, LOC107768480, LOC107768495, LOC107768528, LOC107768547, LOC107768606, LOC107768640, LOC107768674, LOC107768701, LOC107768750, LOC107768756, LOC107768778, LOC107768796, LOC107768838,
LOC107768888, LOC107768915, LOC107768951, LOC107768977, LOC107769021, LOC107769066, LOC107769092, LOC107769102, LOC107769220, LOC107769276, LOC107769277, LOC107769314, LOC107769353, LOC107769354, LOC107769373, LOC107769544, LOC107769620, LOC107769626, LOC107769746, LOC107769778, LOC107769890, LOC107769922, LOC107769967, LOC107770030, LOC107770035,
LOC107770060, LOC107770107, LOC107770162, LOC107770167, LOC107770199, LOC107770207, LOC107770314, LOC107770334, LOC107770475, LOC107770499, LOC107770501, LOC107770525, LOC107770594, LOC107770623, LOC107770656, LOC107770667, LOC107770704, LOC107770715, LOC107770748, LOC107770760, LOC107770769, LOC107770798, LOC107770803, LOC107770877, LOC107770930,
LOC107770931, LOC107770946, LOC107770967, LOC107770980, LOC107771002, LOC107771051, LOC107771082, LOC107771214, LOC107771222, LOC107771241, LOC107771338, LOC107771357, LOC107771368, LOC107771405, LOC107771510, LOC107771605, LOC107771609, LOC107771630, LOC107771695, LOC107771699, LOC107771778, LOC107771800, LOC107771834, LOC107771876, LOC107771899,
LOC107771911, LOC107771913, LOC107771916, LOC107772094, LOC107772113, LOC107772196, LOC107772208, LOC107772268, LOC107772270, LOC107772293, LOC107772363, LOC107772372, LOC107772391, LOC107772468, LOC107772481, LOC107772521, LOC107772530, LOC107772556, LOC107772604, LOC107772641, LOC107772839, LOC107772872, LOC107772903, LOC107772905, LOC107773037,
LOC107773066, LOC107773091, LOC107773102, LOC107773415, LOC107773462, LOC107773493, LOC107773513, LOC107773583, LOC107773623, LOC107773643, LOC107773646, LOC107773674, LOC107773752, LOC107773763, LOC107773770, LOC107773837, LOC107773913, LOC107773949, LOC107773950, LOC107774010, LOC107774024, LOC107774052, LOC107774181, LOC107774244, LOC107774263,
LOC107774281, LOC107774375, LOC107774400, LOC107774486, LOC107774569, LOC107774581, LOC107774596, LOC107774729, LOC107774750, LOC107774759, LOC107774827, LOC107774848, LOC107774849, LOC107774888, LOC107774899, LOC107774924, LOC107774972, LOC107774974, LOC107774979, LOC107775029, LOC107775114, LOC107775125, LOC107775149, LOC107775201, LOC107775208,
LOC107775291, LOC107775294, LOC107775343, LOC107775387, LOC107775475, LOC107775491, LOC107775571, LOC107775595, LOC107775604, LOC107775617, LOC107775690, LOC107775720, LOC107775768, LOC107775844, LOC107775864, LOC107775870, LOC107775873, LOC107775890, LOC107775926, LOC107775967, LOC107776036, LOC107776050, LOC107776149, LOC107776205, LOC107776219,
LOC107776314, LOC107776407, LOC107776580, LOC107776630, LOC107776664, LOC107776722, LOC107776729, LOC107776786, LOC107776839, LOC107776903, LOC107776986, LOC107777066, LOC107777092, LOC107777113, LOC107777171, LOC107777191, LOC107777208, LOC107777209, LOC107777228, LOC107777253, LOC107777280, LOC107777337, LOC107777365, LOC107777404, LOC107777434,
LOC107777500, LOC107777552, LOC107777554, LOC107777583, LOC107777755, LOC107777781, LOC107777800, LOC107777809, LOC107777897, LOC107777924, LOC107777925, LOC107777938, LOC107777958, LOC107777997, LOC107778040, LOC107778042, LOC107778071, LOC107778244, LOC107778268, LOC107778301, LOC107778328, LOC107778442, LOC107778456, LOC107778463, LOC107778471,
LOC107778511, LOC107778550, LOC107778554, LOC107778575, LOC107778746, LOC107778868, LOC107778995, LOC107779011, LOC107779025, LOC107779027, LOC107779043, LOC107779075, LOC107779175, LOC107779219, LOC107779235, LOC107779332, LOC107779384, LOC107779390, LOC107779494, LOC107779584, LOC107779588, LOC107779614, LOC107779660, LOC107779683, LOC107779696,
LOC107779828, LOC107779899, LOC107779945, LOC107779967, LOC107779996, LOC107780082, LOC107780111, LOC107780197, LOC107780208, LOC107780297, LOC107780350, LOC107780372, LOC107780424, LOC107780434, LOC107780457, LOC107780626, LOC107780657, LOC107780667, LOC107780674, LOC107780719, LOC107780722, LOC107780744, LOC107780820, LOC107780869, LOC107780876,
LOC107780888, LOC107780978, LOC107781115, LOC107781168, LOC107781201, LOC107781217, LOC107781317, LOC107781336, LOC107781345, LOC107781367, LOC107781407, LOC107781414, LOC107781418, LOC107781436, LOC107781498, LOC107781506, LOC107781605, LOC107781613, LOC107781639, LOC107781674, LOC107781681, LOC107781758, LOC107781761, LOC107782020, LOC107782059,
LOC107782092, LOC107782109, LOC107782152, LOC107782158, LOC107782181, LOC107782262, LOC107782274, LOC107782285, LOC107782289, LOC107782335, LOC107782340, LOC107782370, LOC107782505, LOC107782521, LOC107782604, LOC107782605, LOC107782698, LOC107782741, LOC107782768, LOC107782788, LOC107782802, LOC107782805, LOC107782820, LOC107782840, LOC107782850,
LOC107782945, LOC107783137, LOC107783165, LOC107783166, LOC107783252, LOC107783266, LOC107783271, LOC107783272, LOC107783374, LOC107783403, LOC107783440, LOC107783487, LOC107783497, LOC107783527, LOC107783677, LOC107783839, LOC107783840, LOC107783844, LOC107783872, LOC107783876, LOC107783914, LOC107783949, LOC107784095, LOC107784157, LOC107784188,
LOC107784226, LOC107784254, LOC107784260, LOC107784338, LOC107784347, LOC107784490, LOC107784553, LOC107784557, LOC107784593, LOC107784607, LOC107784669, LOC107784672, LOC107784717, LOC107784788, LOC107784829, LOC107784912, LOC107785000, LOC107785014, LOC107785089, LOC107785101, LOC107785164, LOC107785199, LOC107785208, LOC107785263, LOC107785303,
LOC107785334, LOC107785462, LOC107785524, LOC107785533, LOC107785541, LOC107785635, LOC107785657, LOC107785702, LOC107785874, LOC107785890, LOC107785913, LOC107785916, LOC107785935, LOC107785939, LOC107785948, LOC107785963, LOC107786069, LOC107786080, LOC107786115, LOC107786153, LOC107786182, LOC107786186, LOC107786298, LOC107786355, LOC107786372,
LOC107786480, LOC107786564, LOC107786647, LOC107786672, LOC107786704, LOC107786709, LOC107786723, LOC107786727, LOC107786737, LOC107786745, LOC107786887, LOC107786953, LOC107787064, LOC107787204, LOC107787355, LOC107787358, LOC107787386, LOC107787424, LOC107787430, LOC107787432, LOC107787460, LOC107787470, LOC107787531, LOC107787545, LOC107787556,
LOC107787682, LOC107787719, LOC107787724, LOC107787819, LOC107787829, LOC107787842, LOC107787868, LOC107787938, LOC107787980, LOC107787981, LOC107787985, LOC107788009, LOC107788023, LOC107788025, LOC107788033, LOC107788057, LOC107788059, LOC107788116, LOC107788180, LOC107788239, LOC107788254, LOC107788342, LOC107788388, LOC107788629, LOC107788667,
LOC107788727, LOC107788819, LOC107788850, LOC107788855, LOC107788882, LOC107788897, LOC107788909, LOC107788944, LOC107788948, LOC107788950, LOC107789024, LOC107789045, LOC107789097, LOC107789156, LOC107789177, LOC107789215, LOC107789224, LOC107789253, LOC107789291, LOC107789300, LOC107789308, LOC107789583, LOC107789623, LOC107789687, LOC107789750,
LOC107789765, LOC107789775, LOC107789887, LOC107790068, LOC107790083, LOC107790107, LOC107790153, LOC107790316, LOC107790463, LOC107790480, LOC107790494, LOC107790579, LOC107790618, LOC107790627, LOC107790633, LOC107790752, LOC107790797, LOC107790869, LOC107790907, LOC107791045, LOC107791094, LOC107791248, LOC107791351, LOC107791405, LOC107791442,
LOC107791493, LOC107791525, LOC107791545, LOC107791564, LOC107791571, LOC107791623, LOC107791673, LOC107791680, LOC107791687, LOC107791695, LOC107791700, LOC107791752, LOC107791766, LOC107791791, LOC107791838, LOC107791864, LOC107791919, LOC107791952, LOC107792009, LOC107792112, LOC107792135, LOC107792144, LOC107792168, LOC107792193, LOC107792214,
LOC107792246, LOC107792258, LOC107792266, LOC107792277, LOC107792305, LOC107792323, LOC107792346, LOC107792372, LOC107792387, LOC107792388, LOC107792410, LOC107792433, LOC107792455, LOC107792490, LOC107792493, LOC107792553, LOC107792603, LOC107792611, LOC107792648, LOC107792725, LOC107792729, LOC107792731, LOC107792755, LOC107792765, LOC107792801,
LOC107792814, LOC107792815, LOC107792818, LOC107792829, LOC107792945, LOC107793062, LOC107793084, LOC107793168, LOC107793189, LOC107793273, LOC107793306, LOC107793309, LOC107793389, LOC107793391, LOC107793413, LOC107793513, LOC107793564, LOC107793578, LOC107793625, LOC107793682, LOC107793733, LOC107793779, LOC107793829, LOC107793836, LOC107793989,
LOC107794004, LOC107794022, LOC107794042, LOC107794044, LOC107794060, LOC107794066, LOC107794067, LOC107794075, LOC107794200, LOC107794240, LOC107794250, LOC107794298, LOC107794342, LOC107794391, LOC107794399, LOC107794447, LOC107794465, LOC107794512, LOC107794520, LOC107794551, LOC107794564, LOC107794574, LOC107794596, LOC107794618, LOC107794634,
LOC107794635, LOC107794636, LOC107794638, LOC107794735, LOC107794760, LOC107794798, LOC107794836, LOC107794857, LOC107794871, LOC107794917, LOC107794935, LOC107794965, LOC107794977, LOC107794991, LOC107795020, LOC107795081, LOC107795150, LOC107795181, LOC107795229, LOC107795254, LOC107795259, LOC107795385, LOC107795395, LOC107795411, LOC107795521,
LOC107795549, LOC107795647, LOC107795701, LOC107795779, LOC107795827, LOC107795837, LOC107795855, LOC107795857, LOC107795889, LOC107795929, LOC107795976, LOC107795997, LOC107796013, LOC107796298, LOC107796408, LOC107796430, LOC107796514, LOC107796597, LOC107796610, LOC107796618, LOC107796657, LOC107796693, LOC107796751, LOC107796761, LOC107796780,
LOC107796790, LOC107796792, LOC107796816, LOC107796829, LOC107796837, LOC107796893, LOC107797012, LOC107797028, LOC107797047, LOC107797060, LOC107797108, LOC107797187, LOC107797197, LOC107797247, LOC107797290, LOC107797315, LOC107797351, LOC107797404, LOC107797692, LOC107797716, LOC107797885, LOC107797911, LOC107797915, LOC107797919, LOC107798027,
LOC107798078, LOC107798173, LOC107798247, LOC107798266, LOC107798376, LOC107798386, LOC107798408, LOC107798460, LOC107798463, LOC107798500, LOC107798503, LOC107798519, LOC107798539, LOC107798550, LOC107798560, LOC107798808, LOC107798837, LOC107798871, LOC107798974, LOC107799006, LOC107799060, LOC107799071, LOC107799180, LOC107799226, LOC107799227,
LOC107799287, LOC107799375, LOC107799383, LOC107799385, LOC107799392, LOC107799397, LOC107799412, LOC107799417, LOC107799448, LOC107799469, LOC107799545, LOC107799562, LOC107799584, LOC107799673, LOC107799684, LOC107799705, LOC107799735, LOC107799742, LOC107799773, LOC107799784, LOC107799933, LOC107799939, LOC107799964, LOC107799975, LOC107799979,
LOC107799989, LOC107799995, LOC107800128, LOC107800140, LOC107800153, LOC107800239, LOC107800274, LOC107800355, LOC107800404, LOC107800609, LOC107800623, LOC107800640, LOC107800641, LOC107800674, LOC107800704, LOC107800738, LOC107800741, LOC107800745, LOC107800923, LOC107800985, LOC107801006, LOC107801011, LOC107801056, LOC107801109, LOC107801111,
LOC107801126, LOC107801134, LOC107801140, LOC107801302, LOC107801529, LOC107801562, LOC107801587, LOC107801615, LOC107801777, LOC107801812, LOC107801816, LOC107801837, LOC107801881, LOC107801900, LOC107801947, LOC107802024, LOC107802077, LOC107802091, LOC107802155, LOC107802261, LOC107802273, LOC107802426, LOC107802433, LOC107802445, LOC107802500,
LOC107802525, LOC107802552, LOC107802558, LOC107802588, LOC107802668, LOC107802673, LOC107802723, LOC107802776, LOC107802858, LOC107803001, LOC107803127, LOC107803169, LOC107803236, LOC107803256, LOC107803262, LOC107803269, LOC107803291, LOC107803383, LOC107803444, LOC107803544, LOC107803574, LOC107803593, LOC107803648, LOC107803657, LOC107803714,
LOC107803751, LOC107803812, LOC107803830, LOC107803878, LOC107803939, LOC107803965, LOC107804034, LOC107804075, LOC107804078, LOC107804147, LOC107804220, LOC107804391, LOC107804428, LOC107804443, LOC107804549, LOC107804613, LOC107804619, LOC107804699, LOC107804708, LOC107804713, LOC107804717, LOC107804747, LOC107804755, LOC107804809, LOC107804833,
LOC107804859, LOC107804912, LOC107804951, LOC107804993, LOC107805035, LOC107805102, LOC107805108, LOC107805110, LOC107805151, LOC107805182, LOC107805253, LOC107805298, LOC107805338, LOC107805340, LOC107805365, LOC107805433, LOC107805451, LOC107805508, LOC107805542, LOC107805584, LOC107805595, LOC107805646, LOC107805768, LOC107805769, LOC107805793,
LOC107805796, LOC107805888, LOC107805966, LOC107806000, LOC107806005, LOC107806009, LOC107806054, LOC107806099, LOC107806111, LOC107806113, LOC107806132, LOC107806153, LOC107806189, LOC107806205, LOC107806219, LOC107806226, LOC107806261, LOC107806263, LOC107806289, LOC107806296, LOC107806297, LOC107806387, LOC107806390, LOC107806460, LOC107806478,
LOC107806567, LOC107806590, LOC107806591, LOC107806599, LOC107806620, LOC107806647, LOC107806663, LOC107806808, LOC107806834, LOC107806864, LOC107806886, LOC107806959, LOC107807048, LOC107807170, LOC107807238, LOC107807239, LOC107807249, LOC107807266, LOC107807352, LOC107807364, LOC107807373, LOC107807444, LOC107807528, LOC107807588, LOC107807639,
LOC107807709, LOC107807815, LOC107807937, LOC107808017, LOC107808130, LOC107808140, LOC107808182, LOC107808208, LOC107808231, LOC107808234, LOC107808272, LOC107808332, LOC107808334, LOC107808350, LOC107808372, LOC107808398, LOC107808418, LOC107808495, LOC107808577, LOC107808603, LOC107808756, LOC107808791, LOC107808798, LOC107809048, LOC107809108,
LOC107809111, LOC107809117, LOC107809132, LOC107809139, LOC107809255, LOC107809274, LOC107809323, LOC107809337, LOC107809415, LOC107809425, LOC107809482, LOC107809541, LOC107809571, LOC107809592, LOC107809599, LOC107809645, LOC107809702, LOC107809785, LOC107809838, LOC107809904, LOC107809937, LOC107809987, LOC107809988, LOC107810019, LOC107810131,
LOC107810190, LOC107810225, LOC107810265, LOC107810418, LOC107810557, LOC107810737, LOC107810858, LOC107810901, LOC107810989, LOC107811001, LOC107811005, LOC107811130, LOC107811131, LOC107811150, LOC107811165, LOC107811187, LOC107811199, LOC107811223, LOC107811230, LOC107811365, LOC107811369, LOC107811377, LOC107811387, LOC107811531, LOC107811537,
LOC107811654, LOC107811763, LOC107811822, LOC107811831, LOC107811874, LOC107811878, LOC107811888, LOC107811914, LOC107811916, LOC107811967, LOC107812103, LOC107812121, LOC107812144, LOC107812211, LOC107812275, LOC107812317, LOC107812335, LOC107812382, LOC107812431, LOC107812453, LOC107812472, LOC107812485, LOC107812554, LOC107812632, LOC107812686,
LOC107812717, LOC107812797, LOC107812915, LOC107812970, LOC107812973, LOC107813003, LOC107813015, LOC107813020, LOC107813126, LOC107813141, LOC107813151, LOC107813234, LOC107813250, LOC107813300, LOC107813315, LOC107813337, LOC107813389, LOC107813406, LOC107813452, LOC107813460, LOC107813512, LOC107813615, LOC107813643, LOC107813713, LOC107813794,
LOC107813840, LOC107813892, LOC107813902, LOC107813908, LOC107813920, LOC107813925, LOC107813944, LOC107813958, LOC107813970, LOC107813977, LOC107814008, LOC107814025, LOC107814058, LOC107814079, LOC107814100, LOC107814121, LOC107814158, LOC107814176, LOC107814190, LOC107814231, LOC107814306, LOC107814317, LOC107814488, LOC107814499, LOC107814644,
LOC107814645, LOC107814710, LOC107814796, LOC107814797, LOC107814877, LOC107814947, LOC107814986, LOC107815020, LOC107815026, LOC107815038, LOC107815158, LOC107815278, LOC107815285, LOC107815316, LOC107815343, LOC107815348, LOC107815375, LOC107815410, LOC107815423, LOC107815437, LOC107815595, LOC107815665, LOC107815680, LOC107815685, LOC107815704,
LOC107815751, LOC107815755, LOC107815772, LOC107815787, LOC107815812, LOC107815830, LOC107815839, LOC107815961, LOC107815982, LOC107816065, LOC107816076, LOC107816122, LOC107816127, LOC107816189, LOC107816252, LOC107816265, LOC107816271, LOC107816279, LOC107816300, LOC107816316, LOC107816364, LOC107816402, LOC107816422, LOC107816442, LOC107816530,
LOC107816547, LOC107816548, LOC107816567, LOC107816596, LOC107816600, LOC107816611, LOC107816639, LOC107816866, LOC107816901, LOC107816903, LOC107816908, LOC107817063, LOC107817156, LOC107817168, LOC107817393, LOC107817399, LOC107817431, LOC107817452, LOC107817596, LOC107817685, LOC107817699, LOC107817711, LOC107817727, LOC107817737, LOC107817753,
LOC107817760, LOC107817775, LOC107817793, LOC107817819, LOC107817842, LOC107817876, LOC107817995, LOC107818045, LOC107818049, LOC107818058, LOC107818063, LOC107818078, LOC107818180, LOC107818225, LOC107818281, LOC107818303, LOC107818335, LOC107818442, LOC107818533, LOC107818536, LOC107818544, LOC107818546, LOC107818551, LOC107818596, LOC107818647,
LOC107818721, LOC107818734, LOC107818914, LOC107818985, LOC107819001, LOC107819016, LOC107819026, LOC107819068, LOC107819106, LOC107819109, LOC107819158, LOC107819268, LOC107819389, LOC107819394, LOC107819402, LOC107819422, LOC107819465, LOC107819611, LOC107819661, LOC107819669, LOC107819785, LOC107819795, LOC107819841, LOC107819855, LOC107819890,
LOC107819906, LOC107819942, LOC107819976, LOC107820047, LOC107820065, LOC107820100, LOC107820120, LOC107820164, LOC107820181, LOC107820405, LOC107820471, LOC107820486, LOC107820541, LOC107820572, LOC107820615, LOC107820619, LOC107820681, LOC107820721, LOC107820769, LOC107820770, LOC107820908, LOC107820914, LOC107820942, LOC107820976, LOC107821000,
LOC107821028, LOC107821049, LOC107821161, LOC107821165, LOC107821174, LOC107821336, LOC107821359, LOC107821372, LOC107821446, LOC107821448, LOC107821450, LOC107821515, LOC107821601, LOC107821712, LOC107821869, LOC107821948, LOC107822001, LOC107822044, LOC107822059, LOC107822106, LOC107822127, LOC107822162, LOC107822205, LOC107822275, LOC107822300,
LOC107822369, LOC107822373, LOC107822407, LOC107822477, LOC107822530, LOC107822634, LOC107822660, LOC107822684, LOC107822772, LOC107822804, LOC107822857, LOC107822872, LOC107822896, LOC107822929, LOC107822994, LOC107823059, LOC107823065, LOC107823127, LOC107823188, LOC107823258, LOC107823259, LOC107823281, LOC107823366, LOC107823371, LOC107823389,
LOC107823409, LOC107823498, LOC107823551, LOC107823589, LOC107823592, LOC107823609, LOC107823632, LOC107823645, LOC107823825, LOC107823840, LOC107823903, LOC107823949, LOC107823981, LOC107824112, LOC107824222, LOC107824257, LOC107824337, LOC107824399, LOC107824405, LOC107824429, LOC107824464, LOC107824465, LOC107824511, LOC107824549, LOC107824572,
LOC107824586, LOC107824714, LOC107824732, LOC107824768, LOC107824819, LOC107824825, LOC107824883, LOC107824980, LOC107825052, LOC107825110, LOC107825118, LOC107825232, LOC107825273, LOC107825376, LOC107825454, LOC107825462, LOC107825496, LOC107825543, LOC107825569, LOC107825644, LOC107825653, LOC107825698, LOC107825699, LOC107825712, LOC107825743,
LOC107825749, LOC107825757, LOC107825789, LOC107825864, LOC107825884, LOC107825892, LOC107825983, LOC107825986, LOC107825994, LOC107826206, LOC107826262, LOC107826283, LOC107826318, LOC107826385, LOC107826424, LOC107826481, LOC107826484, LOC107826488, LOC107826551, LOC107826563, LOC107826567, LOC107826591, LOC107826667, LOC107826732, LOC107826743,
LOC107826832, LOC107826835, LOC107826875, LOC107826914, LOC107826916, LOC107826918, LOC107826945, LOC107826946, LOC107826973, LOC107827078, LOC107827079, LOC107827227, LOC107827252, LOC107827357, LOC107827378, LOC107827444, LOC107827488, LOC107827529, LOC107827557, LOC107827598, LOC107827624, LOC107827695, LOC107827711, LOC107827745, LOC107827772,
LOC107827782, LOC107827816, LOC107827819, LOC107827821, LOC107827833, LOC107827835, LOC107827851, LOC107827938, LOC107827962, LOC107828037, LOC107828047, LOC107828092, LOC107828116, LOC107828126, LOC107828233, LOC107828266, LOC107828296, LOC107828303, LOC107828367, LOC107828412, LOC107828417, LOC107828505, LOC107828516, LOC107828535, LOC107828548,
LOC107828554, LOC107828589, LOC107828606, LOC107828641, LOC107828777, LOC107828795, LOC107828891, LOC107828915, LOC107829043, LOC107829081, LOC107829129, LOC107829162, LOC107829205, LOC107829237, LOC107829258, LOC107829359, LOC107829361, LOC107829364, LOC107829376, LOC107829460, LOC107829514, LOC107829538, LOC107829542, LOC107829549, LOC107829590,
LOC107829673, LOC107829776, LOC107829826, LOC107829887, LOC107829889, LOC107829911, LOC107829929, LOC107830005, LOC107830052, LOC107830122, LOC107830133, LOC107830157, LOC107830175, LOC107830216, LOC107830230, LOC107830248, LOC107830255, LOC107830263, LOC107830275, LOC107830279, LOC107830298, LOC107830332, LOC107830391, LOC107830432, LOC107830495,
LOC107830509, LOC107830533, LOC107830540, LOC107830678, LOC107830694, LOC107830704, LOC107830705, LOC107830750, LOC107830761, LOC107830769, LOC107830834, LOC107831026, LOC107831055, LOC107831064, LOC107831126, LOC107831153, LOC107831246, LOC107831252, LOC107831493, LOC107831511, LOC107831513, LOC107831521, LOC107831583, LOC107831585, LOC107831603,
LOC107831619, LOC107831646, LOC107831668, LOC107831716, LOC107831755, LOC107831855, LOC107831913, LOC107831924, LOC107831957, LOC107832001, LOC107832052, LOC107832069, LOC107832098, LOC107832104, LOC107832133, LOC107832143, LOC107832179, LOC107832268, LOC107832402, LOC107832440, LOC107832467, LOC107832469, LOC107832591, LOC107832709, LOC107832742,
LOC107832805, nad5, NitaCp076, NitaCp092, NitaCr105, NitaCr112, orf104b, orf107, orf116, orf138b, orf138c, orf151, orf161, orf162, orf274, rps4, TRNAD-GUC, TRNAE-CUC, TRNAE-UUC, TRNAG-GCC, TRNAG-UCC, TRNAI-AAU, TRNAI-UAU, TRNAL-UAG, TRNAM-CAU,
TRNAN-GUU, TRNAQ-UUG, TRNAR-CCG, TRNAS-AGA, TRNAV-AAC, TRNAW-CCA, TRNAY-GUA, trnC(gca), trnE(uuc), trnN(guu), trnY(gua)
